# Lipid metabolism > glycerolipid biosynthesis > phosphatidylethanolamine > mitochondrial phosphatidylserine decarboxylation pathway > membrane juxtaposition-dependent route > MICOS complex > component Mic60

Organism: Brassica rapa
Source: MapMan bin assignment (PLAZA 5.0)

Genes assigned to this bin (2):
- BraA01t00066Z
- BraA08t34298Z

Identifier: 5.2.4.3.2.1.1
Parent bin: Lipid metabolism > glycerolipid biosynthesis > phosphatidylethanolamine > mitochondrial phosphatidylserine decarboxylation pathway > membrane juxtaposition-dependent route > MICOS complex
